Organism: Pseudobacteriovorax antillogorgiicola. Proteins placed by automatic annotation (unreviewed entries).

Sub-pathway: D-glyceraldehyde 3-phosphate and beta-D-fructose 6-phosphate from D-ribose 5-phosphate and D-xylulose 5-phosphate (non-oxidative stage)
Step 2 of 3: transaldolase (EC 2.2.1.2). Genes: tal (SAMN06296036_10717, A0A1Y6BT59)
  D-sedoheptulose 7-phosphate + D-glyceraldehyde 3-phosphate = D-erythrose 4-phosphate + beta-D-fructose 6-phosphate [RHEA:17053]

Sub-pathway: D-ribulose 5-phosphate from D-glucose 6-phosphate (oxidative stage)
Step 1 of 3: glucose-6-phosphate dehydrogenase (NADP(+)) (EC 1.1.1.49); glucose-6-phosphate dehydrogenase [NAD(P)(+)] (EC 1.1.1.363). Genes: zwf (SAMN06296036_10522, A0A1Y6BM75)
  D-glucose 6-phosphate + NADP(+) = 6-phospho-D-glucono-1,5-lactone + NADPH + H(+) [RHEA:15841]
Step 2 of 3: 6-phosphogluconolactonase (EC 3.1.1.31). Genes: pgl (SAMN06296036_10521, A0A1Y6BJ96)
  6-phospho-D-glucono-1,5-lactone + H2O = 6-phospho-D-gluconate + H(+) [RHEA:12556]

Pathway: pentose phosphate pathway (carbohydrate degradation) in Pseudobacteriovorax antillogorgiicola.
